Pentose phosphate pathway in Sulfitobacter undariae

Class: Carbohydrate degradation. Proteins placed by automatic annotation (unreviewed entries).

Sub-pathway: D-ribose 5-phosphate from D-ribulose 5-phosphate (non-oxidative stage)
Step 1 of 1: ribose-5-phosphate isomerase (EC 5.3.1.6). Genes: rpiA (GGR95_000614, A0A7W6E1J0)
  aldehydo-D-ribose 5-phosphate = D-ribulose 5-phosphate [RHEA:14657]

Sub-pathway: D-glyceraldehyde 3-phosphate and beta-D-fructose 6-phosphate from D-ribose 5-phosphate and D-xylulose 5-phosphate (non-oxidative stage)
Step 2 of 3: transaldolase (EC 2.2.1.2). Genes: tal (GGR95_002796, A0A7W6EAN6)
  D-sedoheptulose 7-phosphate + D-glyceraldehyde 3-phosphate = D-erythrose 4-phosphate + beta-D-fructose 6-phosphate [RHEA:17053]

Sub-pathway: D-ribulose 5-phosphate from D-glucose 6-phosphate (oxidative stage)
Step 1 of 3: glucose-6-phosphate dehydrogenase (NADP(+)) (EC 1.1.1.49); glucose-6-phosphate dehydrogenase [NAD(P)(+)] (EC 1.1.1.363). Genes: zwf (GGR95_002123, A0A7W6E498)
  D-glucose 6-phosphate + NADP(+) = 6-phospho-D-glucono-1,5-lactone + NADPH + H(+) [RHEA:15841]
Step 2 of 3: 6-phosphogluconolactonase (EC 3.1.1.31). Genes: pgl (GGR95_002122, A0A7W6E494)
  6-phospho-D-glucono-1,5-lactone + H2O = 6-phospho-D-gluconate + H(+) [RHEA:12556]
Step 3 of 3: phosphogluconate dehydrogenase (NADP(+)-dependent, decarboxylating) (EC 1.1.1.44). Genes: GGR95_002736 (A0A7W6H0M2)
  6-phospho-D-gluconate + NADP(+) = D-ribulose 5-phosphate + CO2 + NADPH [RHEA:10116]
